Chorismate biosynthesis in Mycobacterium szulgai

Class: Metabolic intermediate biosynthesis. Proteins placed by automatic annotation (unreviewed entries).

Sub-pathway: chorismate from D-erythrose 4-phosphate and phosphoenolpyruvate
Step 1 of 7: 3-deoxy-7-phosphoheptulonate synthase (EC 2.5.1.54). Genes: AWC27_02465 (A0A1X2EF09)
  D-erythrose 4-phosphate + phosphoenolpyruvate + H2O = 7-phospho-2-dehydro-3-deoxy-D-arabino-heptonate + phosphate [RHEA:14717]
Step 2 of 7: 3-dehydroquinate synthase (EC 4.2.3.4). Genes: aroB (AWC27_02180, A0A1X2EF89)
  7-phospho-2-dehydro-3-deoxy-D-arabino-heptonate = 3-dehydroquinate + phosphate [RHEA:21968]
Step 3 of 7: 3-dehydroquinate dehydratase (EC 4.2.1.10). Genes: aroQ (AWC27_02175, A0A1X2EGK5)
  3-dehydroquinate = 3-dehydroshikimate + H2O [RHEA:21096]
Step 5 of 7: shikimate kinase (EC 2.7.1.71). Genes: aroK (AWC27_02185, A0A1X2EF86)
  shikimate + ATP = 3-phosphoshikimate + ADP + H(+) [RHEA:13121]
Step 6 of 7: 3-phosphoshikimate 1-carboxyvinyltransferase (EC 2.5.1.19). Genes: aroA (AWC27_27225, A0A1X2EK13)
  3-phosphoshikimate + phosphoenolpyruvate = 5-O-(1-carboxyvinyl)-3-phosphoshikimate + phosphate [RHEA:21256]
Step 7 of 7: chorismate synthase (EC 4.2.3.5). Genes: aroC (AWC27_02190, A0A1X2EF97)
  5-O-(1-carboxyvinyl)-3-phosphoshikimate = chorismate + phosphate [RHEA:21020]
